Organism: Equus asinus. Proteins placed by automatic annotation (unreviewed entries).

Sub-pathway: pyridoxine 5'-phosphate from D-erythrose 4-phosphate
Step 3 of 5: phosphoserine transaminase (EC 2.6.1.52). Genes: PSAT1 (A0A8C4PHW6)
  O-phospho-L-serine + 2-oxoglutarate = 3-phosphooxypyruvate + L-glutamate [RHEA:14329]

Pathway: pyridoxine 5'-phosphate biosynthesis (cofactor biosynthesis) in Equus asinus.
